Organism: Equus caballus. Proteins placed by automatic annotation (unreviewed entries).

Member: molybdopterin synthase sulfurtransferase (EC 2.8.1.11); molybdopterin-synthase adenylyltransferase (EC 2.7.7.80). Genes: MOCS3 (F6Q0Z3)
  [molybdopterin-synthase sulfur-carrier protein]-C-terminal Gly-Gly-AMP + S-sulfanyl-L-cysteinyl-[cysteine desulfurase] + AH2 = [molybdopterin-synthase sulfur-carrier protein]-C-terminal-Gly-aminoethanethioate + L-cysteinyl-[cysteine desulfurase] + A + AMP + 2 H(+) [RHEA:48612]
  [molybdopterin-synthase sulfur-carrier protein]-C-terminal Gly-Gly + ATP + H(+) = [molybdopterin-synthase sulfur-carrier protein]-C-terminal Gly-Gly-AMP + diphosphate [RHEA:43616]
Member: tRNA carboxymethyluridine synthase (EC 2.3.1.311). Genes: ELP3 (F7DT07)
  uridine(34) in tRNA + acetyl-CoA + S-adenosyl-L-methionine + H2O = 5-(carboxymethyl)uridine(34) in tRNA + 5'-deoxyadenosine + L-methionine + CoA + 2 H(+) [RHEA:61020]
Other members. Genes: ELP2 (F6Q5J6), CTU2 (F6THB8), ELP4 (F6UVX0), ELP6 (F6YY26), ELP1 (F7CWD6), K9KB33, K9KDR0, ELP5 (A0A3Q2I834), CTU1 (A0A3Q2LJS8), URM1 (A0A5F5PVE5)

Pathway: 5-methoxycarbonylmethyl-2-thiouridine-tRNA biosynthesis (trna modification) in Equus caballus.
